Carbon fixation pathways in prokaryotes - Polynucleobacter wuianus
KEGG pathway pwu00720
Organism: Polynucleobacter wuianus (Prokaryotes > Bacteria > Betaproteobacteria > Polynucleobacter)
Derived from the reference map by orthology, which does not show that the pathway is active here.
Class: Metabolism > Energy metabolism

Carbon fixation is an important pathway for autotrophs living in various environments. Plants and cyanobacteria fix CO2 as organic compounds using solar energy mainly by the reductive pentose phosphate cycle (also called Calvin cycle, Calvin-Benson cycle, or Calvin-Benson-Bassham cycle). There are, at least, five additional carbon fixation pathways known to exist in autotrophic bacteria and archaea, which differ in reducing compounds, energy source, and oxygen sensitivity of enzymes. (i) The reductive citric acid cycle (Arnon-Buchanan cycle) is found in microaerophiles and anaerobes, such as green sulfur bacteria. In one complete turn of this cycle, four molecules of CO2 are fixed by the enzymes that are sensitive to oxygen, resulting in the production of one molecule of oxaloacetate, which is itself an intermediate of the cycle. (ii) The reductive acetyl-CoA pathway (Wood-Ljungdahl pathway) is found in strictly anaerobic bacteria and archaea (Proteobacteria, Planctomycetes, Spirochaetes, and Euryarchaeota), some of which are methane-forming. A bifunctional enzyme, carbon monoxide dehydrogenase/acetyl-CoA synthase, catalyzes the reactions from CO2 to CO and from CO2 to a methyl group, and then to generate acetyl-CoA. (iii) The 3-hydroxypropionate bicycle is found in some green non-sulphur bacteria of the family Chloroflexaceae. In one complete turn of this bicycle, three molecules of bicarbonate are converted into one molecule of pyruvate. In addition, this bicycle provides the secondary benefit of useful intermediates for biosynthesis: acetyl-CoA, glyoxylate, and succinyl-CoA. (iv) The hydroxypropionate-hydroxybutyrate cycle is found in aerobic Crenarchaeota, Acidianus, Metallosphaera, and Sulfolobales. Some of the intermediates and the carboxylation reactions are the same as in the 3-hydroxypropionate bicycle. One complete turn of this cycle generates two molecules of acetyl-CoA, one of which is reutilized in the the cycle and the other is removed for cell material biosynthesis. (v) The dicarboxylate-hydroxybutyrate cycle was named after its intermediates: succinate (a kind of dicarboxylate) and hydroxybutyrate. This cycle has been found only in Ignicoccus hospitals, a strictly anaerobic hyperthermophilic archaea. Recent genome study suggests that this cycle may exist in Desulfurococcales (to which Ignicoccus belongs) and Thermoproteales (a taxon close to the origin of archaea). The first half of the cycle, from acetyl-CoA to succinate-CoA, corresponds to the reductive citric acid cycle and the latter half of the cycle, from succinate-CoA to two molecules of acetyl-CoA, corresponds to the hydroxypropionate-hydroxybutyrate cycle.

Reductive citrate cycle (Arnon-Buchanan cycle) (module M00173, partly present):
(1) Acetyl-CoA => Pyruvate. Reaction R01196 or R10866. No gene is listed for this step.
(2) Pyruvate => Phosphoenolpyruvate. ATP + Pyruvate + H2O <=> AMP + Phosphoenolpyruvate + Orthophosphate (R00199, EC 2.7.9.2). Catalysed by pyruvate, water dikinase: A8O14_02890.
(3) Phosphoenolpyruvate => Oxaloacetate. Reaction R00345. No gene is listed for this step.
(4) Oxaloacetate => (S)-Malate. (S)-Malate + NAD+ <=> Oxaloacetate + NADH + H+ (R00342, EC 1.1.1.37). Catalysed by malate dehydrogenase: A8O14_04285.
(5) (S)-Malate <=> Fumarate. (S)-Malate <=> Fumarate + H2O (R01082, EC 4.2.1.2). Catalysed by fumarate hydratase, class I: A8O14_06430.
(6) Fumarate <=> Succinate. Quinone + Succinate <=> Hydroquinone + Fumarate (R02164, EC 1.3.5.1). Catalysed by succinate dehydrogenase flavoprotein subunit: A8O14_04305; succinate dehydrogenase iron-sulfur subunit: A8O14_04310; succinate dehydrogenase cytochrome b subunit: A8O14_04295; succinate dehydrogenase membrane anchor subunit: A8O14_04300; succinate dehydrogenase flavoprotein subunit: A8O14_02420; succinate dehydrogenase iron-sulfur subunit: A8O14_02395; succinate dehydrogenase subunit C: A8O14_02400; succinate dehydrogenase subunit D: A8O14_02405.
(7) Succinate => Succinyl-CoA. ATP + Succinate + CoA <=> ADP + Orthophosphate + Succinyl-CoA (R00405, EC 6.2.1.5). Catalysed by succinyl-CoA synthetase alpha subunit: A8O14_10095; succinyl-CoA synthetase beta subunit: A8O14_10100.
(8) Succinyl-CoA => 2-Oxoglutarate. Reaction R01197. No gene is listed for this step.
(9) 2-Oxoglutarate => Isocitrate. Isocitrate + NADP+ <=> 2-Oxoglutarate + CO2 + NADPH + H+ (R00267, EC 1.1.1.42). Catalysed by isocitrate dehydrogenase: A8O14_01850.
(10) Isocitrate => cis-Aconitate. Isocitrate <=> cis-Aconitate + H2O (R01900, EC 4.2.1.3). Catalysed by aconitate hydratase 2 / 2-methylisocitrate dehydratase: A8O14_05325.
(11) cis-Aconitate => Citrate. Citrate <=> cis-Aconitate + H2O (R01325, EC 4.2.1.3). Catalysed by aconitate hydratase 2 / 2-methylisocitrate dehydratase: A8O14_05325.
(12) Citrate => (3S)-Citryl-CoA. Reaction R01322. No gene is listed for this step.
(13) (3S)-Citryl-CoA => Oxaloacetate + Acetyl-CoA. Reaction R00354. No gene is listed for this step.

Further reactions:
* Acetyl-CoA => Malonyl-CoA. ATP + Acetyl-CoA + HCO3- <=> ADP + Orthophosphate + Malonyl-CoA (R00742, EC 6.4.1.2). Catalysed by acetyl-CoA carboxylase, biotin carboxylase subunit: A8O14_01135; acetyl-CoA carboxylase carboxyl transferase subunit alpha: A8O14_05705; acetyl-CoA carboxylase carboxyl transferase subunit beta: A8O14_04375; acetyl-CoA carboxylase biotin carboxyl carrier protein: A8O14_01140.
* (R)-Methylmalonyl-CoA <=> Succinyl-CoA (R00833, EC 5.4.99.2). Catalysed by methylmalonyl-CoA mutase: A8O14_05490.
* 3-Methylfumaryl-CoA => (3S)-Citramalyl-CoA. 3-Methylfumaryl-CoA + H2O <=> (3S)-Citramalyl-CoA (R09282, EC 4.2.1.153). Catalysed by 3-methylfumaryl-CoA hydratase: A8O14_06745.
* Acetoacetyl-CoA => Acetyl-CoA. 2 Acetyl-CoA <=> CoA + Acetoacetyl-CoA (R00238, EC 2.3.1.9). Catalysed by acetyl-CoA C-acetyltransferase: A8O14_02305, A8O14_05405.
* 10-Formyltetrahydrofolate => 5,10-Methenyltetrahydrofolate. 5,10-Methenyltetrahydrofolate + H2O <=> 10-Formyltetrahydrofolate + H+ (R01655, EC 3.5.4.9). Catalysed by methylenetetrahydrofolate dehydrogenase (NADP+) / methenyltetrahydrofolate cyclohydrolase: A8O14_04130.
* 5,10-Methenyltetrahydrofolate => 5,10-Methylenetetrahydrofolate. 5,10-Methylenetetrahydrofolate + NADP+ <=> 5,10-Methenyltetrahydrofolate + NADPH (R01220, EC 1.5.1.5). Catalysed by methylenetetrahydrofolate dehydrogenase (NADP+) / methenyltetrahydrofolate cyclohydrolase: A8O14_04130.
* 5,10-Methylenetetrahydrofolate => 5-Methyltetrahydrofolate. 5-Methyltetrahydrofolate + NAD+ <=> 5,10-Methylenetetrahydrofolate + NADH + H+ (R07168, EC 1.5.1.54). Catalysed by methylenetetrahydrofolate reductase (NADH): A8O14_11115.
* Acetate => Acetyl-CoA. ATP + Acetate + CoA <=> AMP + Diphosphate + Acetyl-CoA (R00235, EC 6.2.1.1). Catalysed by acetyl-CoA synthetase: A8O14_06425.

Compounds on the reference map, across all species:
CO2; Pyruvate; Acetyl-CoA; 2-Oxoglutarate; Acetate; Oxaloacetate; Succinate; Glyoxylate; Formate; Phosphoenolpyruvate; Malonyl-CoA; Succinyl-CoA; Propanoyl-CoA; Tetrahydrofolate; Fumarate; 5,10-Methylenetetrahydrofolate; (S)-Malate; Citrate; 3-Oxopropanoate; Acetyl phosphate; Succinate semialdehyde; 10-Formyltetrahydrofolate; CO; HCO3-; Isocitrate; Acetoacetyl-CoA; cis-Aconitate; 5-Methyltetrahydrofolate; 5,10-Methenyltetrahydrofolate; (3S)-Citryl-CoA; (S)-Methylmalonyl-CoA; Crotonoyl-CoA; Propenoyl-CoA; 4-Hydroxybutanoic acid; (3S)-Citramalyl-CoA; 3-Hydroxypropanoate; (S)-3-Hydroxybutanoyl-CoA; (R)-Methylmalonyl-CoA; L-Malyl-CoA; 3-Hydroxypropionyl-CoA; L-erythro-3-Methylmalyl-CoA; 2-Methylfumaryl-CoA; 4-Hydroxybutyryl-CoA; 3-Methylfumaryl-CoA

Related pathways:
* Carbon fixation by Calvin cycle
